Lysine degradation - Oceaniradius stylonematis
KEGG pathway ost00310
Organism: Oceaniradius stylonematis (Prokaryotes > Bacteria > Alphaproteobacteria > Oceaniradius)
Projected from a reference pathway through KEGG orthologs, so not all of it need apply to this organism.
Class: Metabolism > Amino acid metabolism

Reactions:
* 5-Oxopentanoate <=> Glutarate. 5-Oxopentanoate + NAD+ + H2O <=> Glutarate + NADH + H+ (R02401, EC 1.2.1.20). Catalysed by succinate-semialdehyde dehydrogenase / glutarate-semialdehyde dehydrogenase: ABWH87_09805, ABWH87_10375.
* Glutarate => Glutaryl-CoA. Glutarate + Succinyl-CoA <=> Glutaryl-CoA + Succinate (R13035, EC 2.8.3.-). Catalysed by glutaryl-CoA transferase: ABWH87_03845.
* Glutaryl-CoA => Crotonoyl-CoA. Glutaryl-CoA + Electron-transferring flavoprotein <=> Crotonoyl-CoA + Reduced electron-transferring flavoprotein + CO2 (R02488, EC 1.3.8.6). Catalysed by glutaryl-CoA dehydrogenase: ABWH87_10705, ABWH87_13165.
* Crotonoyl-CoA => (S)-3-Hydroxybutanoyl-CoA. (S)-3-Hydroxybutanoyl-CoA <=> Crotonoyl-CoA + H2O (R03026, EC 4.2.1.17). Catalysed by enoyl-CoA hydratase: ABWH87_02290; 3-hydroxyacyl-CoA dehydrogenase / enoyl-CoA hydratase / 3-hydroxybutyryl-CoA epimerase: ABWH87_00420.
* (S)-3-Hydroxybutanoyl-CoA <=> Acetoacetyl-CoA. (S)-3-Hydroxybutanoyl-CoA + NAD+ <=> Acetoacetyl-CoA + NADH + H+ (R01975, EC 1.1.1.35). Catalysed by 3-hydroxyacyl-CoA dehydrogenase / enoyl-CoA hydratase / 3-hydroxybutyryl-CoA epimerase: ABWH87_00420.
* Acetoacetyl-CoA => Acetyl-CoA. 2 Acetyl-CoA <=> CoA + Acetoacetyl-CoA (R00238, EC 2.3.1.9). Catalysed by acetyl-CoA C-acetyltransferase: ABWH87_00425, ABWH87_01270, ABWH87_03035, ABWH87_15735, ABWH87_16435.
* D-Lysine <=> 6-Amino-2-oxohexanoate (R13034). Catalysed by D-lysine oxidase: ABWH87_11555.
* L-Pipecolate => (S)-2,3,4,5-Tetrahydropyridine-2-carboxylate. (S)-2,3,4,5-Tetrahydropyridine-2-carboxylate <=> L-Pipecolate (R08414). Catalysed by L-pipecolate oxidase: ABWH87_09835.
* [Dihydrolipoyllysine-residue succinyltransferase] S-glutaryldihydrolipoyllysine => Glutaryl-CoA. Glutaryl-CoA + Enzyme N6-(dihydrolipoyl)lysine <=> CoA + [Dihydrolipoyllysine-residue succinyltransferase] S-glutaryldihydrolipoyllysine (R02571, EC 2.3.1.61). Catalysed by 2-oxoglutarate dehydrogenase E2 component (dihydrolipoamide succinyltransferase): odhB (ABWH87_15865).
* Enzyme N6-(dihydrolipoyl)lysine => Enzyme N6-(lipoyl)lysine. Enzyme N6-(dihydrolipoyl)lysine + NAD+ <=> Enzyme N6-(lipoyl)lysine + NADH + H+ (R07618, EC 1.8.1.4). Catalysed by dihydrolipoyl dehydrogenase: lpdA (ABWH87_03070), lpdA (ABWH87_08830), lpdA (ABWH87_15860).
* D-Lysine <=> 6-Amino-2-oxohexanoate. D-Lysine + 2-Oxo acid <=> 6-Amino-2-oxohexanoate + D-Amino acid (R02851, EC 2.6.1.21). Catalysed by D-alanine transaminase: ABWH87_08775.
* 4-Trimethylammoniobutanal => 4-Trimethylammoniobutanoate. 4-Trimethylammoniobutanal + NAD+ + H2O <=> 4-Trimethylammoniobutanoate + NADH + H+ (R03283, EC 1.2.1.3). Catalysed by aldehyde dehydrogenase (NAD+): ABWH87_00615, ABWH87_02200, ABWH87_02880, ABWH87_03175, ABWH87_14710.
